L-leucine degradation in Uria aalge

Class: Amino-acid degradation. Proteins placed by automatic annotation (unreviewed entries).

Sub-pathway: (S)-3-hydroxy-3-methylglutaryl-CoA from 3-isovaleryl-CoA
Step 2 of 3: methylcrotonoyl-CoA carboxylase (EC 6.4.1.4). Genes: Mccc2_0 (URIAAL_R04042, A0A7L3U957), Mccc2_1 (URIAAL_R14460, A0A7L3UDX5)
  3-methylbut-2-enoyl-CoA + hydrogencarbonate + ATP = 3-methyl-(2E)-glutaconyl-CoA + ADP + phosphate + H(+) [RHEA:13589]
